A KEGG organism pathway
Organism: Salvelinus sp. IW2-2015 (Arctic char) (Eukaryotes > Animals > Fishes > other Teleostei)
Derived from the reference map by orthology, which does not show that the pathway is active here.

[Reaction sequence 1 (genes listed for only part of it)]
Step 1: L-Histidine => Urocanate. L-Histidine <=> Urocanate + Ammonia (R01168, EC 4.3.1.3). Catalysed by histidine ammonia-lyase: hal (111962795), 112074822.
Step 2: Urocanate => 4-Imidazolone-5-propanoate. 4-Imidazolone-5-propanoate <=> Urocanate + H2O (R02914, EC 4.2.1.49). Catalysed by urocanate hydratase: uroc1 (111970114).
Step 3: 4-Imidazolone-5-propanoate => N-Formimino-L-glutamate. 4-Imidazolone-5-propanoate + H2O <=> N-Formimino-L-glutamate (R02288, EC 3.5.2.7). Catalysed by imidazolonepropionase: 111951504.
Step 4: N-Formimino-L-glutamate => N-Formyl-L-glutamate. Reaction R02286. No gene is listed for this step.
Step 5: N-Formyl-L-glutamate => L-Glutamate. Reaction R00525. No gene is listed for this step.
  Alternative to steps 4-5: N-Formimino-L-glutamate <=> L-Glutamate. 5-Formiminotetrahydrofolate + L-Glutamate <=> Tetrahydrofolate + N-Formimino-L-glutamate (R02287, EC 2.1.2.5). Catalysed by glutamate formiminotransferase / formiminotetrahydrofolate cyclodeaminase: 111953479, 111970962, 112074004.

[Further reactions]
  N(pi)-Methyl-L-histidine => beta-Alanyl-N(pi)-methyl-L-histidine. ATP + N(pi)-Methyl-L-histidine + beta-Alanine <=> ADP + Orthophosphate + beta-Alanyl-N(pi)-methyl-L-histidine (R03286, EC 6.3.2.11). Catalysed by carnosine synthase: 112069063.
  beta-Alanyl-N(pi)-methyl-L-histidine => N(pi)-Methyl-L-histidine. beta-Alanyl-N(pi)-methyl-L-histidine + H2O <=> beta-Alanine + N(pi)-Methyl-L-histidine (R03288, EC 3.4.13.20). Catalysed by beta-Ala-His dipeptidase: 111964936, 112068906.
  Imidazole-4-acetaldehyde => Imidazole-4-acetate. Imidazole-4-acetaldehyde + NAD+ + H2O <=> Imidazole-4-acetate + NADH + H+ (R04065, EC 1.2.1.3). Catalysed by aldehyde dehydrogenase (NAD+): 111950330, 111964887, 111967313, aldh16a1 (111980446), 112074184, 112074291; aldehyde dehydrogenase family 9 member A1: aldh9a1b (111956650), aldh9a1a.1 (111975454); aldehyde dehydrogenase family 7 member A1: aldh7a1 (111961923).
  N-Formyl-L-aspartate => L-Aspartate. N-Formyl-L-aspartate + H2O <=> Formate + L-Aspartate (R00526, EC 3.5.1.15). Catalysed by aspartoacylase: aspa (111950880).
  L-Histidine => Carnosine. ATP + L-Histidine + beta-Alanine <=> ADP + Orthophosphate + Carnosine (R01164, EC 6.3.2.11). Catalysed by carnosine synthase: 112069063.
  Carnosine => L-Histidine. Carnosine + H2O <=> beta-Alanine + L-Histidine (R01166, EC 3.4.13.18, 3.4.13.20). Catalysed by beta-Ala-His dipeptidase: 111964936, 112068906; cytosolic nonspecific dipeptidase: 111955262, 111955733.
  Histamine => Imidazole-4-acetaldehyde. Histamine + Oxygen + H2O <=> Imidazole-4-acetaldehyde + Ammonia + Hydrogen peroxide (R02150, EC 1.4.3.22). Catalysed by diamine oxidase: aoc1 (111953200), 111972976.
  Histamine => N-Methylhistamine. S-Adenosyl-L-methionine + Histamine <=> S-Adenosyl-L-homocysteine + N-Methylhistamine (R02155, EC 2.1.1.8). Catalysed by histamine N-methyltransferase: 112074908, 112074909.
  N-Methylhistamine => Methylimidazole acetaldehyde. N-Methylhistamine + H2O + Oxygen <=> Methylimidazole acetaldehyde + Ammonia + Hydrogen peroxide (R04674, EC 1.4.3.22, 1.4.3.4). Catalysed by monoamine oxidase: 111980245; diamine oxidase: aoc1, 111972976.
  Methylimidazole acetaldehyde => Methylimidazoleacetic acid. Methylimidazole acetaldehyde + NAD+ + H2O <=> Methylimidazoleacetic acid + NADH + H+ (R04996, EC 1.2.1.5). Catalysed by aldehyde dehydrogenase (NAD(P)+): aldh3b4 (111973854), 112074680, aldh3b1 (112076015).
  Carnosine => beta-Alanyl-N(pi)-methyl-L-histidine. S-Adenosyl-L-methionine + Carnosine <=> S-Adenosyl-L-homocysteine + beta-Alanyl-N(pi)-methyl-L-histidine (R02144, EC 2.1.1.22). Catalysed by carnosine N-methyltransferase: carnmt1 (111957987), 111974496.

This pathway is Histidine metabolism - Salvelinus sp. IW2-2015 (Arctic char).
KEGG pathway salp00340
Class: Metabolism > Amino acid metabolism

[Modules complete in this genome]
  Histidine degradation, histidine => N-formiminoglutamate => glutamate (M00045)
